Hexose metabolism in Coptotermes formosanus

Class: Carbohydrate metabolism. Proteins placed by automatic annotation (unreviewed entries).

Member: hexokinase (EC 2.7.1.1); glucokinase (EC 2.7.1.2). Genes: Cfor_08311 (A0A6L2Q919)
  D-glucose + ATP = D-glucose 6-phosphate + ADP + H(+) [RHEA:17825]
  a D-hexose + ATP = a D-hexose 6-phosphate + ADP + H(+) [RHEA:22740]
  D-fructose + ATP = D-fructose 6-phosphate + ADP + H(+) [RHEA:16125]
Member: hexokinase (EC 2.7.1.1); glucokinase (EC 2.7.1.2). Genes: Cfor_12673 (A0A6L2PYH8)
  D-glucose + ATP = D-glucose 6-phosphate + ADP + H(+) [RHEA:17825]
  a D-hexose + ATP = a D-hexose 6-phosphate + ADP + H(+) [RHEA:22740]
  D-fructose + ATP = D-fructose 6-phosphate + ADP + H(+) [RHEA:16125]
  D-mannose + ATP = D-mannose 6-phosphate + ADP + H(+) [RHEA:11028]
